Anaplerotic Reactions in Herbaspirillum rhizosphaerae UMS 37
Subsystem of EMBL GEMs Herbaspirillum rhizosphaerae UMS 37, a genome-scale metabolic model of Herbaspirillum rhizosphaerae UMS 37. It holds 7 reactions and 8 genes.
The model file names no subsystems; reactions are grouped by the subsystem or pathway that their identifiers have in BiGG, VMH, KEGG or MetaCyc, so a group may be only a fragment of its pathway.

1. Isocitrate lyase (ICL), EC 4.1.3.1
   Isocitrate → Glyoxylate + Succinate  (cytosol)
   Genes: WP_050477677.1

2. Malate synthase (MALS), EC 2.3.3.9
   Acetyl-CoA + Glyoxylate + H2O → CoA + H+ + L-Malate  (cytosol)
   Genes: WP_050476071.1

3. Malic enzyme (NADP) (ME2), EC 1.1.1.40
   L-Malate + NADP+ → CO2 + NADPH + Pyruvate  (cytosol)
   Genes: WP_050475790.1

4. Inorganic diphosphatase (PPA), EC 3.6.1.1
   H2O + Diphosphate → H+ + 2 Phosphate  (cytosol)
   Genes: WP_050476660.1 or WP_050477183.1 or WP_050477237.1

5. Inorganic triphosphatase (PPA2), EC 3.6.1.25
   H2O + Inorganic triphosphate → H+ + Phosphate + Diphosphate  (cytosol)
   Genes: WP_050477183.1 or WP_050477237.1

6. Phosphoenolpyruvate carboxylase (PPC), EC 4.1.1.31
   CO2 + H2O + Phosphoenolpyruvate → H+ + Oxaloacetate + Phosphate  (cytosol)
   Genes: WP_050476957.1

7. Phosphoenolpyruvate carboxykinase (PPCK), EC 4.1.1.49
   ATP + Oxaloacetate → ADP + CO2 + Phosphoenolpyruvate  (cytosol)
   Genes: WP_050476346.1

Genes: WP_050477677.1, WP_050476071.1, WP_050475790.1, WP_050476660.1, WP_050477183.1, WP_050477237.1, WP_050476957.1, WP_050476346.1